Glutathione biosynthesis in Candida maltosa Xu316

Class: Sulfur metabolism. Proteins placed by automatic annotation (unreviewed entries).

Sub-pathway: glutathione from L-cysteine and L-glutamate
Step 1 of 2: glutamate--cysteine ligase (EC 6.3.2.2). Genes: G210_4212 (M3HEH4)
  L-cysteine + L-glutamate + ATP = gamma-L-glutamyl-L-cysteine + ADP + phosphate + H(+) [RHEA:13285]
Step 2 of 2: glutathione synthase (EC 6.3.2.3). Genes: G210_1374 (M3J7T1)
  gamma-L-glutamyl-L-cysteine + glycine + ATP = glutathione + ADP + phosphate + H(+) [RHEA:13557]
